# Glycine, serine and threonine metabolism - Tepidibacter aestuarii
KEGG pathway teb00260
Organism: Tepidibacter aestuarii (Prokaryotes > Bacteria > Clostridia > Tepidibacter)
The steps and any description are KEGG's general ones. This genome's genes are matched to them by orthology.
Class: Metabolism > Amino acid metabolism

[Threonine biosynthesis, aspartate => homoserine => threonine (module M00018, complete in this genome)]
Step 1: L-Aspartate => 4-Phospho-L-aspartate. ATP + L-Aspartate <=> ADP + 4-Phospho-L-aspartate (R00480, EC 2.7.2.4). Catalysed by aspartate kinase: lysC (T8CH_1187), lysC (T8CH_1238), dapG (T8CH_2131).
Step 2: 4-Phospho-L-aspartate => L-Aspartate 4-semialdehyde. L-Aspartate 4-semialdehyde + Orthophosphate + NADP+ <=> 4-Phospho-L-aspartate + NADPH + H+ (R02291, EC 1.2.1.11). Catalysed by aspartate-semialdehyde dehydrogenase: asd (T8CH_1188), asd (T8CH_2579).
Step 3: L-Aspartate 4-semialdehyde <=> L-Homoserine. L-Homoserine + NAD+ <=> L-Aspartate 4-semialdehyde + NADH + H+ (R01773, EC 1.1.1.3). Catalysed by homoserine dehydrogenase: T8CH_1237, T8CH_2497. Alternatively: L-Homoserine + NADP+ <=> L-Aspartate 4-semialdehyde + NADPH + H+ (R01775, EC 1.1.1.3). Catalysed by homoserine dehydrogenase: T8CH_1237, T8CH_2497.
Step 4: L-Homoserine => O-Phospho-L-homoserine. ATP + L-Homoserine <=> ADP + O-Phospho-L-homoserine (R01771, EC 2.7.1.39). Catalysed by homoserine kinase: thrB (T8CH_0730); homoserine kinase type II: thrB (T8CH_0248).
Step 5: O-Phospho-L-homoserine => L-Threonine. O-Phospho-L-homoserine + H2O <=> L-Threonine + Orthophosphate (R01466, EC 4.2.3.1). Catalysed by threonine synthase: T8CH_0731.

[Glycine cleavage system (module M00621, complete in this genome)]
Step 1: Glycine + Lipoylprotein <=> [Protein]-S8-aminomethyldihydrolipoyllysine + CO2 (R03425, EC 1.4.4.2). Catalysed by glycine cleavage system P protein (glycine dehydrogenase) subunit 1: gcvPA (T8CH_1219); glycine cleavage system P protein (glycine dehydrogenase) subunit 2: gcvPB (T8CH_1220).
Step 2: [Protein]-S8-aminomethyldihydrolipoyllysine + Tetrahydrofolate <=> Dihydrolipoylprotein + 5,10-Methylenetetrahydrofolate + Ammonia (R04125, EC 2.1.2.10). Catalysed by glycine cleavage system T protein (aminomethyltransferase): gcvT (T8CH_1217).
Step 3: Dihydrolipoylprotein => Lipoylprotein. Dihydrolipoylprotein + NAD+ <=> Lipoylprotein + NADH + H+ (R03815, EC 1.8.1.4). Catalysed by dihydrolipoyl dehydrogenase: bfmBC (T8CH_0656), T8CH_0757, bfmBC (T8CH_2918).
Step 4: From the substrate of step 2: Glycine + Tetrahydrofolate => Ammonia + 5,10-Methylenetetrahydrofolate. Glycine + Tetrahydrofolate + NAD+ <=> 5,10-Methylenetetrahydrofolate + Ammonia + CO2 + NADH + H+ (R01221, EC 1.4.1.27). Catalysed by glycine cleavage system P protein (glycine dehydrogenase) subunit 1: gcvPA; glycine cleavage system P protein (glycine dehydrogenase) subunit 2: gcvPB; dihydrolipoyl dehydrogenase: bfmBC, T8CH_0757; glycine cleavage system T protein (aminomethyltransferase): gcvT; glycine cleavage system H protein: gcvH (T8CH_0662), gcvH (T8CH_1218).

[Serine biosynthesis, glycerate-3P => serine (module M00020, partly present)]
Step 1: 3-Phospho-D-glycerate <=> 3-Phosphonooxypyruvate. 3-Phospho-D-glycerate + NAD+ <=> 3-Phosphonooxypyruvate + NADH + H+ (R01513, EC 1.1.1.95). Catalysed by D-3-phosphoglycerate dehydrogenase / 2-oxoglutarate reductase: serA (T8CH_0811).
Step 2: 3-Phosphonooxypyruvate <=> O-Phospho-L-serine. Reaction R04173. No gene is listed for this step.
Step 3: O-Phospho-L-serine => L-Serine. O-Phospho-L-serine + H2O <=> L-Serine + Orthophosphate (R00582, EC 3.1.3.3). Catalysed by phosphoserine phosphatase: T8CH_1902.

[Further reactions]
Glycine <=> L-Serine. 5,10-Methylenetetrahydrofolate + Glycine + H2O <=> Tetrahydrofolate + L-Serine (R00945, EC 2.1.2.1). Catalysed by glycine hydroxymethyltransferase: glyA (T8CH_0871), glyA (T8CH_1457).
L-Serine => Pyruvate. L-Serine <=> Pyruvate + Ammonia (R00220, EC 4.3.1.17, 4.3.1.19). Catalysed by L-serine dehydratase: T8CH_0616, sdaAA (T8CH_2326), sdaAB (T8CH_2327); threonine dehydratase: tdcB (T8CH_2329), T8CH_2679.
L-Threonine <=> Glycine. L-Threonine <=> Glycine + Acetaldehyde (R00751, EC 4.1.2.48). Catalysed by threonine aldolase: T8CH_0882.
Betaine => N,N-Dimethylglycine. Betaine + Co(I) corrinoid protein <=> N,N-Dimethylglycine + Methyl-Co(III) corrinoid protein (R12787, EC 2.1.1.376). Catalysed by glycine betaine---corrinoid protein Co-methyltransferase: T8CH_0245, T8CH_0486, T8CH_1979, T8CH_2735, T8CH_2737.
Aminoacetone => Methylglyoxal. Aminoacetone + H2O + Oxygen <=> Methylglyoxal + Ammonia + Hydrogen peroxide (R02529, EC 1.4.3.4). Catalysed by monoamine oxidase: T8CH_0713.
Glycine <=> L-Allothreonine. L-Allothreonine <=> Glycine + Acetaldehyde (R06171, EC 4.1.2.48). Catalysed by threonine aldolase: T8CH_0882.
L-Threonine => 2-Oxobutanoate. L-Threonine <=> 2-Oxobutanoate + Ammonia (R00996, EC 4.3.1.19). Catalysed by threonine dehydratase: tdcB, T8CH_2679.
L-Serine => L-Tryptophan. L-Serine + Indoleglycerol phosphate <=> L-Tryptophan + D-Glyceraldehyde 3-phosphate + H2O (R02722, EC 4.2.1.20). Catalysed by tryptophan synthase alpha chain: trpA (T8CH_1998); tryptophan synthase beta chain: trpB (T8CH_1999).
2-Phospho-D-glycerate <=> 3-Phospho-D-glycerate (R01518, EC 5.4.2.12). Catalysed by 2,3-bisphosphoglycerate-independent phosphoglycerate mutase: pgm (T8CH_2567).

[Modules complete in this genome]
Threonine biosynthesis, aspartate => homoserine => threonine (M00018)
Glycine cleavage system (M00621)
